# Cellular respiration > tricarboxylic acid cycle > succinate dehydrogenase complex > components > component SDH6

Organism: Arabidopsis thaliana
Source: MapMan bin assignment (PLAZA 5.0)

Genes assigned to this bin (1):
- SDH6 (succinate dehydrogenase subunit)

Identifier: 2.3.6.1.6
Parent bin: Cellular respiration > tricarboxylic acid cycle > succinate dehydrogenase complex > components
